One carbon pool by folate - Rhodococcus coprophilus
KEGG pathway rcr00670
Organism: Rhodococcus coprophilus (Prokaryotes > Bacteria > Actinomycetota > Rhodococcus)
Projected from a reference pathway through KEGG orthologs, so not all of it need apply to this organism.
Class: Metabolism > Metabolism of cofactors and vitamins

Methionine degradation (module M00035, complete in this genome):
(1) L-Methionine => S-Adenosyl-L-methionine. Orthophosphate + Diphosphate + S-Adenosyl-L-methionine <=> ATP + L-Methionine + H2O (R00177, EC 2.5.1.6). Catalysed by S-adenosylmethionine synthetase: metK (NCTC10994_00646).
(2) S-Adenosyl-L-methionine => S-Adenosyl-L-homocysteine. S-Adenosyl-L-methionine + DNA cytosine <=> S-Adenosyl-L-homocysteine + 5-Methylcytosine in DNA (R04858, EC 2.1.1.37). Catalysed by DNA (cytosine-5)-methyltransferase 1: NCTC10994_01318, haeIIIM (NCTC10994_01320), hhaIM (NCTC10994_02414).
(3) S-Adenosyl-L-homocysteine => L-Homocysteine. S-Adenosyl-L-homocysteine + H2O <=> Adenosine + L-Homocysteine (R00192, EC 3.13.2.1). Catalysed by adenosylhomocysteinase: ahcY (NCTC10994_03917).
(4) L-Serine + L-Homocysteine => L-Cystathionine. L-Serine + L-Homocysteine <=> L-Cystathionine + H2O (R01290, EC 4.2.1.22). Catalysed by cystathionine beta-synthase: cbs (NCTC10994_01582).

C1-unit interconversion, prokaryotes (module M00140, partly present):
(1) Tetrahydrofolate <=> 5,10-Methylenetetrahydrofolate. 5,10-Methylenetetrahydrofolate + Glycine + H2O <=> Tetrahydrofolate + L-Serine (R00945, EC 2.1.2.1). Catalysed by glycine hydroxymethyltransferase: glyA (NCTC10994_01566).
(2) 5,10-Methylenetetrahydrofolate <=> 5,10-Methenyltetrahydrofolate. 5,10-Methylenetetrahydrofolate + NADP+ <=> 5,10-Methenyltetrahydrofolate + NADPH (R01220, EC 1.5.1.5). Catalysed by methylenetetrahydrofolate dehydrogenase (NADP+) / methenyltetrahydrofolate cyclohydrolase: folD (NCTC10994_03824).
(3) 5,10-Methenyltetrahydrofolate <=> 10-Formyltetrahydrofolate. 5,10-Methenyltetrahydrofolate + H2O <=> 10-Formyltetrahydrofolate + H+ (R01655, EC 3.5.4.9). Catalysed by methylenetetrahydrofolate dehydrogenase (NADP+) / methenyltetrahydrofolate cyclohydrolase: folD.
(4) 10-Formyltetrahydrofolate <=> Tetrahydrofolate. Reaction R00943. No gene is listed for this step.

Further reactions:
L-Cystathionine => L-Cysteine. L-Cystathionine + H2O <=> L-Cysteine + Ammonia + 2-Oxobutanoate (R01001, EC 4.4.1.1). Catalysed by cystathionine gamma-lyase: metC (NCTC10994_04102).
5-Methyltetrahydrofolate <=> Tetrahydrofolate. 5-Methyltetrahydrofolate + L-Homocysteine <=> Tetrahydrofolate + L-Methionine (R00946, EC 2.1.1.13). Catalysed by 5-methyltetrahydrofolate--homocysteine methyltransferase: metH (NCTC10994_00449).
Tetrahydrofolate <=> 5,10-Methylenetetrahydrofolate. [Protein]-S8-aminomethyldihydrolipoyllysine + Tetrahydrofolate <=> Dihydrolipoylprotein + 5,10-Methylenetetrahydrofolate + Ammonia (R04125, EC 2.1.2.10). Catalysed by glycine cleavage system T protein (aminomethyltransferase): gcvT_2 (NCTC10994_04251).
5,10-Methylenetetrahydrofolate <=> Dihydrofolate. dUMP + 5,10-Methylenetetrahydrofolate <=> Dihydrofolate + dTMP (R02101, EC 2.1.1.45). Catalysed by thymidylate synthase: thyA (NCTC10994_01714).
Dihydrofolate <=> Tetrahydrofolate. Tetrahydrofolate + NAD+ <=> Dihydrofolate + NADH + H+ (R00936, EC 1.5.1.3). Catalysed by dihydrofolate reductase: folA_2 (NCTC10994_01713).
Dihydrofolate <=> Tetrahydrofolate. Tetrahydrofolate + NADP+ <=> Dihydrofolate + NADPH + H+ (R00939, EC 1.5.1.3). Catalysed by dihydrofolate reductase: folA_2.
5,10-Methylenetetrahydrofolate <=> Tetrahydrofolate. 5,10-Methylenetetrahydrofolate + dUMP + NADPH + H+ <=> Tetrahydrofolate + dTMP + NADP+ (R06613, EC 2.1.1.148). Catalysed by thymidylate synthase (FAD): thyX (NCTC10994_00873).
5,10-Methylenetetrahydrofolate => 5-Methyltetrahydrofolate. 5-Methyltetrahydrofolate + NAD+ <=> 5,10-Methylenetetrahydrofolate + NADH + H+ (R07168, EC 1.5.1.54). Catalysed by methylenetetrahydrofolate reductase (NADH): metF (NCTC10994_00033).
5,10-Methenyltetrahydrofolate => Folinic acid. Folinic acid <=> 5,10-Methenyltetrahydrofolate + H2O (R02300, EC 2.1.2.10). Catalysed by glycine cleavage system T protein (aminomethyltransferase): gcvT_2.
Folinic acid => 5,10-Methenyltetrahydrofolate. ATP + Folinic acid + H+ <=> ADP + Orthophosphate + 5,10-Methenyltetrahydrofolate (R02301, EC 6.3.3.2). Catalysed by 5-formyltetrahydrofolate cyclo-ligase: ygfA (NCTC10994_01676).
5,10-Methenyltetrahydrofolate => Tetrahydrofolate. 5'-Phosphoribosylglycinamide + 5,10-Methenyltetrahydrofolate + H2O <=> 5'-Phosphoribosyl-N-formylglycinamide + Tetrahydrofolate (R04326, EC 2.1.2.2). Catalysed by phosphoribosylglycinamide formyltransferase 1: purN (NCTC10994_01696).
10-Formyltetrahydrofolate => Tetrahydrofolate. 10-Formyltetrahydrofolate + H2O <=> Formate + Tetrahydrofolate (R00944, EC 3.5.1.10). Catalysed by formyltetrahydrofolate deformylase: purU (NCTC10994_03535).
10-Formyltetrahydrofolate <=> Tetrahydrofolate. 10-Formyltetrahydrofolate + 5'-Phosphoribosylglycinamide <=> Tetrahydrofolate + 5'-Phosphoribosyl-N-formylglycinamide (R04325, EC 2.1.2.2). Catalysed by phosphoribosylglycinamide formyltransferase 1: purN.
10-Formyltetrahydrofolate <=> Tetrahydrofolate. 10-Formyltetrahydrofolate + 1-(5'-Phosphoribosyl)-5-amino-4-imidazolecarboxamide <=> Tetrahydrofolate + 1-(5'-Phosphoribosyl)-5-formamido-4-imidazolecarboxamide (R04560, EC 2.1.2.3). Catalysed by phosphoribosylaminoimidazolecarboxamide formyltransferase / IMP cyclohydrolase: purH (NCTC10994_01695).
Folate => Tetrahydrofolate. Tetrahydrofolate + 2 NAD+ <=> Folate + 2 NADH + 2 H+ (R00937, EC 1.5.1.3). Catalysed by dihydrofolate reductase: folA_2.
Folate => Tetrahydrofolate. Tetrahydrofolate + 2 NADP+ <=> Folate + 2 NADPH + 2 H+ (R00940, EC 1.5.1.3). Catalysed by dihydrofolate reductase: folA_2.
Folate <=> Dihydrofolate. Dihydrofolate + NAD+ <=> Folate + NADH + H+ (R02235, EC 1.5.1.3). Catalysed by dihydrofolate reductase: folA_2.
Folate <=> Dihydrofolate. Dihydrofolate + NADP+ <=> Folate + NADPH + H+ (R02236, EC 1.5.1.3). Catalysed by dihydrofolate reductase: folA_2.

Other genes on the map:
gcvP (NCTC10994_00360): glycine dehydrogenase (decarboxylating) gcvp [K00281; EC 1.4.4.2]
lpd (NCTC10994_03481): dihydrolipoamide dehydrogenase/branched-chain alpha-ketoacid dehydrogenase [K00382; EC 1.8.1.4]
gcvH (NCTC10994_00354): glycine cleavage system protein h [K02437]

Modules complete in this genome:
Tetrahydrofolate biosynthesis, GTP => THF (M00126)
Methionine degradation (M00035)
Cysteine biosynthesis, homocysteine + serine => cysteine (M00338)
Glycine cleavage system (M00621)
